Chlorella Ohadii GEM (fayazsoleymani/c_ohadii_GEM): adenine salvage
Organism: Chlorella ohadii
3 reactions and 3 genes.
The model file names no subsystems; reactions are grouped by the subsystem or pathway that their identifiers have in BiGG, VMH, KEGG or MetaCyc, so a group may be only a fragment of its pathway.

- 5-ppp-Pur-mRNA + H2O => CPD-8630 + phosphate + H+ in the cytoplasm. mRNA triphosphatase;mRNA 5prime-triphosphate phosphatase (EC 3.6.1.74), encoded by KAI7835988.1. KEGG R02249.
- L-cysteate [mitochondrion] + H2O [mitochondrion] + 2.24577e-05 prot_KAI7846238.1 [0] => H+ [mitochondrion] + pyruvate [mitochondrion] + ammonium [mitochondrion] + sulfite [mitochondrion]. L-cysteate sulfo-lyase (EC 4.4.1.25), encoded by KAI7843891.1. KEGG R07634.
- adenosine 3'-monophosphate [cytoplasm] + H2O [cytoplasm] + 1.7602e-05 prot_KAI7840589.1 [0] => adenosine [cytoplasm] + phosphate [cytoplasm]. adenosine 3' nucleotidase;adenosine 3'-phosphate phosphohydrolase;3'AMP phosphatase (EC 3.1.3.6), encoded by KAI7841551.1. KEGG R01562.

Genes: KAI7835988.1, KAI7843891.1, KAI7841551.1